Organism: Micromonospora coxensis. Proteins placed by automatic annotation (unreviewed entries).

Sub-pathway: CoA from (R)-pantothenate
Step 1 of 5: pantothenate kinase (EC 2.7.1.33). Genes: coaX (GA0070614_2890, A0A1C5IIU0)
  (R)-pantothenate + ATP = (R)-4'-phosphopantothenate + ADP + H(+) [RHEA:16373]
Step 3 of 5: phosphopantothenoylcysteine decarboxylase (EC 4.1.1.36); phosphopantothenate--cysteine ligase (CTP) (EC 6.3.2.5). Genes: coaBC (GA0070614_5340, A0A1C5JTN6)
  N-[(R)-4-phosphopantothenoyl]-L-cysteine + H(+) = (R)-4'-phosphopantetheine + CO2 [RHEA:16793]
  (R)-4'-phosphopantothenate + L-cysteine + CTP = N-[(R)-4-phosphopantothenoyl]-L-cysteine + CMP + diphosphate + H(+) [RHEA:19397]
Step 4 of 5: pantetheine-phosphate adenylyltransferase (EC 2.7.7.3). Genes: coaD (GA0070614_4579, A0A1C5JGH5)
  (R)-4'-phosphopantetheine + ATP + H(+) = 3'-dephospho-CoA + diphosphate [RHEA:19801]
Step 5 of 5: dephospho-CoA kinase (EC 2.7.1.24). Genes: coaE (GA0070614_1391, A0A1C5HJA0)
  3'-dephospho-CoA + ATP = ADP + CoA + H(+) [RHEA:18245]

Pathway: coenzyme A biosynthesis (cofactor biosynthesis) in Micromonospora coxensis.
